Organism: Actinomycetospora succinea. Proteins placed by automatic annotation (unreviewed entries).

Member: pyridoxal 5'-phosphate synthase (glutamine hydrolyzing) (EC 4.3.3.6). Genes: pdxS (EV188_11344, A0A4R6UNV1)
  aldehydo-D-ribose 5-phosphate + D-glyceraldehyde 3-phosphate + L-glutamine = pyridoxal 5'-phosphate + L-glutamate + phosphate + 3 H2O + H(+) [RHEA:31507]
Member: pyridoxal 5'-phosphate synthase (glutamine hydrolyzing) (EC 4.3.3.6); glutaminase (EC 3.5.1.2). Genes: pdxT (EV188_11349, A0A4R6UUY7)
  aldehydo-D-ribose 5-phosphate + D-glyceraldehyde 3-phosphate + L-glutamine = pyridoxal 5'-phosphate + L-glutamate + phosphate + 3 H2O + H(+) [RHEA:31507]
  L-glutamine + H2O = L-glutamate + NH4(+) [RHEA:15889]

Pathway: pyridoxal 5'-phosphate biosynthesis (cofactor biosynthesis) in Actinomycetospora succinea.
